Organism: Cohnella faecalis. Proteins placed by automatic annotation (unreviewed entries).

Member: D-alanine--D-alanine ligase (EC 6.3.2.4). Genes: ddl (D3H35_16520, A0A398CJK5)
  2 D-alanine + ATP = D-alanyl-D-alanine + ADP + phosphate + H(+) [RHEA:11224]
Member: UDP-N-acetylmuramate dehydrogenase (EC 1.3.1.98). Genes: murB (D3H35_00195, A0A398CPF1)
  UDP-N-acetyl-alpha-D-muramate + NADP(+) = UDP-N-acetyl-3-O-(1-carboxyvinyl)-alpha-D-glucosamine + NADPH + H(+) [RHEA:12248]
Member: glutamate racemase (EC 5.1.1.3). Genes: murI (D3H35_21990, A0A398CQ35), murI (D3H35_20840, A0A398CTN9)
  L-glutamate = D-glutamate [RHEA:12813]
Member: UDP-N-acetylglucosamine 1-carboxyvinyltransferase (EC 2.5.1.7). Genes: murA (D3H35_14690, A0A398CHU0), murA (D3H35_21655, A0A398CJN3)
  phosphoenolpyruvate + UDP-N-acetyl-alpha-D-glucosamine = UDP-N-acetyl-3-O-(1-carboxyvinyl)-alpha-D-glucosamine + phosphate [RHEA:18681]
Member: UDP-N-acetylmuramoyl-L-alanyl-D-glutamate--2,6-diaminopimelate ligase (EC 6.3.2.13). Genes: murE (D3H35_06470, A0A398CWP7)
  UDP-N-acetyl-alpha-D-muramoyl-L-alanyl-D-glutamate + meso-2,6-diaminopimelate + ATP = UDP-N-acetyl-alpha-D-muramoyl-L-alanyl-gamma-D-glutamyl-meso-2,6-diaminopimelate + ADP + phosphate + H(+) [RHEA:23676]
Member: UDP-N-acetylmuramoyl-tripeptide--D-alanyl-D-alanine ligase (EC 6.3.2.10). Genes: murF (D3H35_06475, A0A398CU84), murF (D3H35_04495, A0A398CY76)
  D-alanyl-D-alanine + UDP-N-acetyl-alpha-D-muramoyl-L-alanyl-gamma-D-glutamyl-meso-2,6-diaminopimelate + ATP = UDP-N-acetyl-alpha-D-muramoyl-L-alanyl-gamma-D-glutamyl-meso-2,6-diaminopimeloyl-D-alanyl-D-alanine + ADP + phosphate + H(+) [RHEA:28374]
Member: phospho-N-acetylmuramoyl-pentapeptide-transferase (EC 2.7.8.13). Genes: mraY (D3H35_06480, A0A398CSN2)
  UDP-N-acetyl-alpha-D-muramoyl-L-alanyl-gamma-D-glutamyl-meso-2,6-diaminopimeloyl-D-alanyl-D-alanine + di-trans,octa-cis-undecaprenyl phosphate = di-trans,octa-cis-undecaprenyl diphospho-N-acetyl-alpha-D-muramoyl-L-alanyl-D-glutamyl-meso-2,6-diaminopimeloyl-D-alanyl-D-alanine + UMP [RHEA:28386]
Member: undecaprenyldiphospho-muramoylpentapeptide beta-N-acetylglucosaminyltransferase (EC 2.4.1.227). Genes: murG (D3H35_00200, A0A398CYF0)
  di-trans,octa-cis-undecaprenyl diphospho-N-acetyl-alpha-D-muramoyl-L-alanyl-D-glutamyl-meso-2,6-diaminopimeloyl-D-alanyl-D-alanine + UDP-N-acetyl-alpha-D-glucosamine = di-trans,octa-cis-undecaprenyl diphospho-[N-acetyl-alpha-D-glucosaminyl-(1->4)]-N-acetyl-alpha-D-muramoyl-L-alanyl-D-glutamyl-meso-2,6-diaminopimeloyl-D-alanyl-D-alanine + UDP + H(+) [RHEA:31227]
Other members. Genes: D3H35_14070 (A0A398CGN6), D3H35_27060 (A0A398CHN6), D3H35_23365 (A0A398CL97), D3H35_05440 (A0A398CPV7)

Pathway: peptidoglycan biosynthesis (cell wall biogenesis) in Cohnella faecalis.
